Organism: Aliidiomarina minuta. Proteins placed by automatic annotation (unreviewed entries).

Other members. Genes: CWE09_07350 (A0A432W8Y1)

Pathway: methylamine degradation (one-carbon metabolism) in Aliidiomarina minuta.
